Benzoate degradation in unclassified Clostridiales 5 (metagenomic species pangenome msp_0566)
Subsystem of Gut microbiome atlas model msp_0566, a genome-scale metabolic model of unclassified Clostridiales 5 (metagenomic species pangenome msp_0566). It holds 9 reactions.
The model file names no subsystems; reactions are grouped by the subsystem or pathway that their identifiers have in BiGG, VMH, KEGG or MetaCyc, so a group may be only a fragment of its pathway.

1. 4-hydroxybenzoate,NADH:oxygen oxidoreductase (3-hydroxylating) (rxn00962), EC 1.14.13.2, 1.14.13.33
   NADPH + O2 + H+ + 4-Hydroxybenzoate -> H2O + NADP + Protocatechuate  (cytosol)

2. Protocatechuate:oxygen 3,4-oxidoreductase (decyclizing) (rxn01192), EC 1.13.11.3
   O2 + Protocatechuate -> 2 H+ + 3-Carboxy-cis,cis-muconate  (cytosol)

3. 2-Carboxy-2,5-dihydro-5-oxofuran-2-acetate lyase (decyclizing) (rxn02369), EC 5.5.1.2
   4-Carboxymuconolactone <-> H+ + 3-Carboxy-cis,cis-muconate  (cytosol)

4. (S)-3-Hydroxybutanoyl-CoA:NADP+ oxidoreductase (rxn01452), EC 1.1.1.157
   NADPH + H+ + Acetoacetyl-CoA -> NADP + (S)-3-Hydroxybutyryl-CoA  (cytosol)

5. 4-Carboxymuconolactone carboxy-lyase (rxn02483), EC 4.1.1.44
   H+ + 4-Carboxymuconolactone <-> CO2 + 3-oxoadipate-enol-lactone  (cytosol)

6. 4-Carboxymethylbut-3-en-4-olide enol-lactonohydrolase (rxn02144), EC 3.1.1.24
   H2O + 3-oxoadipate-enol-lactone -> H+ + 3-Oxoadipate  (cytosol)

7. Succinyl-CoA:3-oxoadipate CoA-transferase (rxn02143), EC 2.8.3.6
   Succinyl-CoA + 3-Oxoadipate <-> Succinate + 3-Oxoadipyl-CoA  (cytosol)

8. rxn03864, EC 1.1.1.-
   NADH + H+ + 2-Oxocyclohexane-1-carbonyl-CoA -> NAD + 2-Hydroxycyclohexane-1-carboxyl-CoA  (cytosol)

9. dicarboxylate 3oxoacyl-coa thiolase (c7:0) (rxn03866), EC 2.3.1.-
   CoA + 3-Ketopimelyl-CoA -> Acetyl-CoA + Glutaryl-CoA  (cytosol)